A KEGG organism pathway
Organism: Bordetella bronchiseptica S798 (Prokaryotes > Bacteria > Betaproteobacteria > Bordetella)
Projected from a reference pathway through KEGG orthologs, so not all of it need apply to this organism.

## Reactions
  Anthraniloyl-CoA => 2-Methylquinolin-4-ol. Anthraniloyl-CoA + 2 Malonyl-CoA <=> 2-Methylquinolin-4-ol + 3 CO2 + 3 CoA (R12049, EC 2.3.1.-). Catalysed by acyl carrier protein: acpP (BBS798_3535).
  Phosphoenolpyruvate <=> 3-Phosphonopyruvate (R00661, EC 5.4.2.9). Catalysed by phosphoenolpyruvate phosphomutase: pepM (BBS798_1016).

This pathway is Biosynthesis of various antibiotics - Bordetella bronchiseptica S798.
KEGG pathway bbx00998
Class: Metabolism > Biosynthesis of other secondary metabolites
